Organism: Chlamydomonas reinhardtii
Source: MapMan bin assignment (PLAZA 5.0)

Endonuclease (1):
CHLRE_16g660350v5

Crosslink repair helicase (1):
- CHLRE_03g187700v5 (uncharacterized protein)

MapMan bin: Cell cycle organisation > mitosis and meiosis > meiotic recombination > meiotic crossover > class II interference-insensitive crossover pathway > MUS81-independent pathway
Identifier: 13.3.5.5.2.2
Parent bin: Cell cycle organisation > mitosis and meiosis > meiotic recombination > meiotic crossover > class II interference-insensitive crossover pathway
Child terms with annotated genes: Cell cycle organisation > mitosis and meiosis > meiotic recombination > meiotic crossover > class II interference-insensitive crossover pathway > MUS81-independent pathway > endonuclease (FAN1) (1); Cell cycle organisation > mitosis and meiosis > meiotic recombination > meiotic crossover > class II interference-insensitive crossover pathway > MUS81-independent pathway > crosslink repair helicase (HRQ1) (1)
